One subsystem of EMBL GEMs Cyanobium gracile PCC 6307, a genome-scale metabolic model of Cyanobium gracile PCC 6307: 3 reactions and 5 genes.
The model file names no subsystems; reactions are grouped by the subsystem or pathway that their identifiers have in BiGG, VMH, KEGG or MetaCyc, so a group may be only a fragment of its pathway.

reaction | equation | compartment | EC | gene rule | PMID
Methylglyoxal synthase | Dihydroxyacetone phosphate -> Methylglyoxal + Phosphate | cytosol | 4.2.3.3 | WP_015110159.1 (can also be spontaneous) | -
Lactoylglutathione lyase | Reduced glutathione + Methylglyoxal -> (R)-S-Lactoylglutathione | cytosol | 4.4.1.5 | WP_015110115.1 or WP_015110276.1 | -
Hydroxyacylglutathione hydrolase | H2O + (R)-S-Lactoylglutathione -> Reduced glutathione + H+ + D-Lactate | cytosol | 3.1.2.6 | WP_015109754.1 or WP_015110927.1 | -

Genes: WP_015109754.1, WP_015110927.1, WP_015110115.1, WP_015110276.1, WP_015110159.1

Subsystem: Methylglyoxal Metabolism